Selenocompound metabolism in unclassified Phascolarctobacterium (metagenomic species pangenome msp_1691)
Subsystem of Gut microbiome atlas model msp_1691, a genome-scale metabolic model of unclassified Phascolarctobacterium (metagenomic species pangenome msp_1691). It holds 3 reactions.
The model file names no subsystems; reactions are grouped by the subsystem or pathway that their identifiers have in BiGG, VMH, KEGG or MetaCyc, so a group may be only a fragment of its pathway.

1. Selenomethionine methanethiol-lyase (deaminating) (rxn03263), EC 4.4.1.11
   H2O + Selenomethionine <-> NH3 + 2-Oxobutyrate + Methaneselenol  (cytosol)

2. Selenocystathionine L-homocysteine-lyase (deaminating) (rxn03379), EC 4.4.1.8
   H2O + Selenocystathionine -> NH3 + Pyruvate + Selenohomocysteine  (cytosol)

3. Hydrogen selenide:NADP+ oxidoreductase (rxn11571), EC 1.8.1.-
   3 NADPH + 3 H+ + Selenite -> 3 H2O + 3 NADP + Selenide  (cytosol)